Organism: Inconstantimicrobium porci. Proteins placed by automatic annotation (unreviewed entries).

Sub-pathway: XMP from xanthine
Step 1 of 1: xanthine phosphoribosyltransferase (EC 2.4.2.22). Genes: xpt (FYJ33_09140, A0A7X2MYV8)
  XMP + diphosphate = xanthine + 5-phospho-alpha-D-ribose 1-diphosphate [RHEA:10800]

Pathway: XMP biosynthesis via salvage pathway (purine metabolism) in Inconstantimicrobium porci.
